5-phospho-alpha-D-ribose 1-diphosphate biosynthesis in Jannaschia seosinensis

Class: Metabolic intermediate biosynthesis. Proteins placed by automatic annotation (unreviewed entries).

Sub-pathway: 5-phospho-alpha-D-ribose 1-diphosphate from D-ribose 5-phosphate (route I)
Step 1 of 1: ribose-phosphate diphosphokinase (EC 2.7.6.1). Genes: prs (JSE7799_01962, A0A0M7BAZ4)
  D-ribose 5-phosphate + ATP = 5-phospho-alpha-D-ribose 1-diphosphate + AMP + H(+) [RHEA:15609]

Not placed at a step:
Member: phosphopentomutase (EC 5.4.2.7). Genes: deoB (JSE7799_00831, A0A0M7BA42)
  alpha-D-ribose 1-phosphate = D-ribose 5-phosphate [RHEA:18793]
  2-deoxy-alpha-D-ribose 1-phosphate = 2-deoxy-D-ribose 5-phosphate [RHEA:27658]
